Adrenergic signaling in cardiomyocytes - Nipponia nippon (crested ibis)
KEGG pathway nni04261
Organism: Nipponia nippon (crested ibis) (Eukaryotes > Animals > Birds > other Neoaves)
Projected from a reference pathway through KEGG orthologs, so not all of it need apply to this organism.
Class: Organismal Systems > Circulatory system

Cardiac myocytes express at least six subtypes of adrenergic receptor (AR) which include three subtypes of beta-AR (beta-1, beta-2, beta-3) and three subtypes of the alpha-1-AR (alpha-1A, alpha-1B, and alpha-1C). In the human heart the beta-1-AR is the pre- dominate receptor. Acute sympathetic stimulation of cardiac beta-1-ARs induces positive inotropic and chronotropic effects, the most effective mechanism to acutely increase output of the heart, by coupling to Gs, formation of cAMP by adenylyl cyclase (AC), and PKA- dependent phosphorylation of various target proteins (e.g., ryanodine receptor [RyR]; phospholamban [PLB], troponin I [TnI], and the L-type Ca2+ channel [LTCC]). Chronic beta-1-AR stimulation is detrimental and induces cardiomyocyte hypertrophy and apoptosis. beta-2-AR coupled to Gs exerts a proapoptotic action as well as beta-1-AR, while beta-2-AR coupled to Gi exerts an antiapoptotic action.

## Interactions and regulation (reference wiring, genes placed by orthology)
- L-Noradrenaline activates ADRB1 and ADRB2.
- ADRB1 activates GNAS.
- GNAS activates ADCY1 group (ADCY1, ADCY2, ADCY3, ADCY5, ADCY6, ADCY7, ADCY8, ADCY9).
- ADRB2 activates GNAS.
- L-Adrenaline activates ADRB1 and ADRB2.
- Isoproterenol activates ADRB1 and ADRB2.
- KCNK2 binds POPDC1/POPDC2.
- 3',5'-Cyclic AMP activates PRKACB and POPDC1/POPDC2.
- PRKACB activates ATP1A1 group (ATP1A1, ATP1A2, ATP1B1, ATP1B3, ATP1B4, FXYD2), SLC9A1, KCNQ1/KCNE1/104012517 [KCNQ1], ATP2B1/ATP2B4/ATP2B2, SLC8A3/SLC8A1/SLC8A2, SCN4B/104014886 [SCN5A]/104014897 [SCN5A], CACNA1C group (CACNA1C, CACNA1F, CACNA1D, CACNA1S, CACNB2, CACNB3, CACNB4, CACNA2D1, CACNA2D2, CACNA2D3, CACNA2D4, CACNG1, CACNG2, CACNG3, CACNG4, CACNG5), RYR2, TNNI3 and PLN by phosphorylation.
- TNNI3 binds TPM2 group (TPM2, TPM3, TPM4, 104015314 [TPM2]).
- TPM2 group binds ACTC1/104009401 [ACTC1].
- ACTC1/104009401 [ACTC1] binds MYL2/MYL3/MYL4.
- PLN binds ATP2A3/ATP2A2.
- PPP2CA group (PPP2CA, PPP2CB, PPP2R2B, PPP2R2D, PPP2R2C, PPP2R2A, PPP2R3A, PPP2R3C, PPP2R3B, PPP2R5E, PPP2R5C, PPP2R5D, PPP2R5A) inhibits CACNA1C group and RYR2 by dephosphorylation.
- Calcium cation activates CALML3 group (CALML3, CALM3, CALML4, CALM2, CALM1) and RYR2.
- CALML3 group activates CAMK2A group (CAMK2A, CAMK2G, CAMK2D, CAMK2B).
- CAMK2A group activates SCN4B/104014886 [SCN5A]/104014897 [SCN5A], CACNA1C group and RYR2 by phosphorylation.
- PPP1CA/PPP1CC/PPP1CB inhibits CACNA1C group and RYR2 by dephosphorylation.
- Calcium cation binds TNNC1.
- TNNC1 binds TNNT2 and TNNI3.
- TNNT2 binds TNNI3.
- TNNT2 dissociates from ACTC1/104009401 [ACTC1].
- PPP1CA/PPP1CC/PPP1CB activates PLN by dephosphorylation.
- L-Noradrenaline activates ADRA1A/ADRA1B/ADRA1D.
- ADRA1A/ADRA1B/ADRA1D activates GNAQ.
- GNAQ activates PLCB2/PLCB4/PLCB1.
- PLCB2/PLCB4/PLCB1 activates Diacylglycerol and D-myo-Inositol 1,4,5-trisphosphate.
- Diacylglycerol activates PRKCA.
- L-Adrenaline activates ADRA1A/ADRA1B/ADRA1D.
- AGT activates AGTR1/AGTR2.
- AGTR1/AGTR2 activates GNAQ.
- PPP2CA group inhibits TNNI3 by dephosphorylation.
- Calcium cation activates PRKCA.

## Genes
- ADRB1 (104022377): beta-1 adrenergic receptor [K04141]
- ADRB2 (104019019): beta-2 adrenergic receptor [K04142]
- GNAS (104013042): guanine nucleotide-binding protein G(s) subunit alpha isoform X1 [K04632]
- ADCY1 (104015394): adenylate cyclase type 1 [K08041; EC 4.6.1.1]
- ADCY2 (104018888): adenylate cyclase type 2 [K08042; EC 4.6.1.1]
- ADCY3 (104014763): LOW QUALITY PROTEIN: adenylate cyclase type 3 [K08043; EC 4.6.1.1]
- ADCY5 (104018815): LOW QUALITY PROTEIN: adenylate cyclase type 5 [K08045; EC 4.6.1.1]
- ADCY6 (104019883): LOW QUALITY PROTEIN: adenylate cyclase type 6 [K08046; EC 4.6.1.1]
- ADCY7 (104011289): adenylate cyclase type 7 [K08047; EC 4.6.1.1]
- ADCY8 (104016868): adenylate cyclase type 8 [K08048; EC 4.6.1.1]
- ADCY9 (104023465): adenylate cyclase type 9 [K08049; EC 4.6.1.1]
- POPDC1 (104011137): LOW QUALITY PROTEIN: blood vessel epicardial substance-like [K21108]
- POPDC2 (104008631): popeye domain-containing protein 2 [K26206]
- KCNK2 (104019660): potassium channel subfamily K member 2 [K04913]
- PRKACB (104015461): cAMP-dependent protein kinase catalytic subunit beta isoform X1 [K04345; EC 2.7.11.11]
- ATP1A1 (104008633): sodium/potassium-transporting ATPase subunit alpha-1 [K01539; EC 7.2.2.13]
- ATP1A2 (104012600): LOW QUALITY PROTEIN: sodium/potassium-transporting ATPase subunit alpha-2 [K01539; EC 7.2.2.13]
- ATP1B1 (104014150): sodium/potassium-transporting ATPase subunit beta-1 [K01540]
- ATP1B3 (104016486): sodium/potassium-transporting ATPase subunit beta-3 [K01540]
- ATP1B4 (104019090): protein ATP1B4 [K01540]
- FXYD2 (104008754): sodium/potassium-transporting ATPase subunit gamma [K01538]
- SLC9A1 (104017832): sodium/hydrogen exchanger 1 [K05742]
- KCNQ1 (104010800): potassium voltage-gated channel subfamily KQT member 1 [K04926]
- 104012517: potassium voltage-gated channel subfamily KQT member 1-like [K04926]
- KCNE1 (104020132): potassium voltage-gated channel subfamily E member 1 [K04894]
- ATP2B1 (104011641): plasma membrane calcium-transporting ATPase 1 isoform X1 [K05850; EC 7.2.2.10]
- ATP2B4 (104013141): plasma membrane calcium-transporting ATPase 4 [K05850; EC 7.2.2.10]
- ATP2B2 (104022940): LOW QUALITY PROTEIN: plasma membrane calcium-transporting ATPase 2 [K05850; EC 7.2.2.10]
- SLC8A3 (104020318): sodium/calcium exchanger 3 isoform X1 [K05849]
- SLC8A1 (104022117): sodium/calcium exchanger 1 isoform X1 [K05849]
- SLC8A2 (104022808): sodium/calcium exchanger 2-like [K05849]
- 104014886: sodium channel protein type 5 subunit alpha-like isoform X1 [K04838]
- 104014897: LOW QUALITY PROTEIN: sodium channel protein type 5 subunit alpha-like [K04838]
- SCN4B (104019056): sodium channel subunit beta-4 [K04848]
- CACNA1C (104020209): LOW QUALITY PROTEIN: voltage-dependent L-type calcium channel subunit alpha-1C [K04850]
- CACNA1F (104009116): LOW QUALITY PROTEIN: voltage-dependent L-type calcium channel subunit alpha-1F-like [K04851]
- CACNA1D (104010825): voltage-dependent L-type calcium channel subunit alpha-1D [K04851]
- CACNA1S (104011070): voltage-dependent L-type calcium channel subunit alpha-1S [K04857]
- CACNB2 (104013320): voltage-dependent L-type calcium channel subunit beta-2 isoform X1 [K04863]
- CACNB3 (104019884): voltage-dependent L-type calcium channel subunit beta-3 [K04864]
- CACNB4 (104012362): LOW QUALITY PROTEIN: voltage-dependent L-type calcium channel subunit beta-4 [K04865]
- CACNA2D1 (104010753): voltage-dependent calcium channel subunit alpha-2/delta-1 [K04858]
- CACNA2D2 (104008753): voltage-dependent calcium channel subunit alpha-2/delta-2 [K04859]
- CACNA2D3 (104015320): voltage-dependent calcium channel subunit alpha-2/delta-3 [K04860]
- CACNA2D4 (104020248): voltage-dependent calcium channel subunit alpha-2/delta-4 [K04861]
- CACNG1 (104014297): voltage-dependent calcium channel gamma-1 subunit [K04866]
- CACNG2 (104021577): voltage-dependent calcium channel gamma-2 subunit isoform X1 [K04867]
- CACNG3 (104015149): voltage-dependent calcium channel gamma-3 subunit [K04868]
- CACNG4 (104014362): LOW QUALITY PROTEIN: voltage-dependent calcium channel gamma-4 subunit [K04869]
- CACNG5 (104014296): LOW QUALITY PROTEIN: voltage-dependent calcium channel gamma-5 subunit [K04870]
- CALML3 (104010482): calmodulin-like protein 3 [K02183]
- CALM3 (104011816): calmodulin-like [K02183]
- CALML4 (104017200): calmodulin-like protein 4 [K02183]
- CALM2 (104021521): calmodulin [K02183]
- CALM1 (104022221): LOW QUALITY PROTEIN: calmodulin [K02183]
- CAMK2A (104014199): calcium/calmodulin-dependent protein kinase type II subunit alpha isoform X1 [K04515; EC 2.7.11.17]
- CAMK2G (104016939): calcium/calmodulin-dependent protein kinase type II subunit gamma [K04515; EC 2.7.11.17]
- CAMK2D (104019154): calcium/calmodulin-dependent protein kinase type II subunit delta [K04515; EC 2.7.11.17]
- CAMK2B (104022609): calcium/calmodulin-dependent protein kinase type II subunit beta [K04515; EC 2.7.11.17]
- RYR2 (104011583): ryanodine receptor 2 [K04962]
- PPP2CA (104012002): serine/threonine-protein phosphatase 2A catalytic subunit alpha isoform [K04382; EC 3.1.3.16]
- PPP2CB (104016606): serine/threonine-protein phosphatase 2A catalytic subunit beta isoform [K04382; EC 3.1.3.16]
- PPP2R2B (104012034): serine/threonine-protein phosphatase 2A 55 kDa regulatory subunit [K04354]
- PPP2R2D (104013866): serine/threonine-protein phosphatase 2A 55 kDa regulatory subunit [K04354]
- PPP2R2C (104018039): protein phosphatase 2, regulatory subunit B, gamma isoform X1 [K04354]
- PPP2R2A (104019519): serine/threonine-protein phosphatase 2A 55 kDa regulatory subunit [K04354]
- PPP2R3A (104010618): serine/threonine-protein phosphatase 2A regulatory subunit B'' subunit alpha isoform X1 [K11583]
- PPP2R3C (104011781): serine/threonine-protein phosphatase 2A regulatory subunit B'' subunit gamma [K11583]
- PPP2R3B (104019305): serine/threonine-protein phosphatase 2A regulatory subunit B'' subunit beta [K11583]
- PPP2R5E (104010131): serine/threonine-protein phosphatase 2A 56 kDa regulatory subunit epsilon isoform isoform X1 [K11584]
- PPP2R5C (104014507): serine/threonine-protein phosphatase 2A 56 kDa regulatory subunit gamma isoform isoform X1 [K11584]
- PPP2R5D (104015794): serine/threonine-protein phosphatase 2A 56 kDa regulatory subunit delta isoform [K11584]
- PPP2R5A (104019671): serine/threonine-protein phosphatase 2A 56 kDa regulatory subunit alpha isoform [K11584]
- PPP1CA (104011867): serine/threonine-protein phosphatase PP1-alpha catalytic subunit [K06269; EC 3.1.3.16]
- PPP1CC (104020653): serine/threonine-protein phosphatase PP1-gamma catalytic subunit [K06269; EC 3.1.3.16]
- PPP1CB (104021492): LOW QUALITY PROTEIN: serine/threonine-protein phosphatase PP1-beta catalytic subunit [K06269; EC 3.1.3.16]
- TNNC1 (104008698): troponin C, slow skeletal and cardiac muscles isoform X1 [K05865]
- TNNI3 (104015333): LOW QUALITY PROTEIN: troponin I, cardiac muscle-like [K12044]
- TNNT2 (104011082): LOW QUALITY PROTEIN: troponin T, cardiac muscle [K12045]
- TPM2 (104009105): tropomyosin beta chain [K10374]
- 104015314: tropomyosin alpha-4 chain-like isoform X1 [K10374]
- TPM3 (104011981): tropomyosin alpha-3 chain isoform X1 [K09290]
- TPM4 (104018733): tropomyosin alpha-4 chain isoform X1 [K10375]
- 104009401: actin, alpha skeletal muscle B-like isoform X1 [K12314]
- ACTC1 (104015900): actin, alpha cardiac muscle 1 isoform X1 [K12314]
- MYL2 (104019401): myosin regulatory light chain 2, ventricular/cardiac muscle isoform [K10351]
- MYL3 (104021723): myosin light chain 3 [K12749]
- MYL4 (104012258): myosin light chain 4 [K12750]
- PLN (104009954): cardiac phospholamban [K05852]
- ATP2A3 (104016115): LOW QUALITY PROTEIN: sarcoplasmic/endoplasmic reticulum calcium ATPase 3 [K05853; EC 7.2.2.10]
- ATP2A2 (104019537): LOW QUALITY PROTEIN: sarcoplasmic/endoplasmic reticulum calcium ATPase 2 [K05853; EC 7.2.2.10]
- AGT (104017811): angiotensinogen [K09821]
- AGTR1 (104015689): type-1 angiotensin II receptor [K04166]
- AGTR2 (104012966): type-2 angiotensin II receptor [K04167]
- ADRA1A (104019516): alpha-1A adrenergic receptor [K04135]
- ADRA1B (104016581): alpha-1B adrenergic receptor [K04136]
- ADRA1D (104018527): alpha-1D adrenergic receptor [K04137]
- GNAQ (104020875): LOW QUALITY PROTEIN: guanine nucleotide-binding protein G(q) subunit alpha [K04634]
- PLCB2 (104020525): 1-phosphatidylinositol 4,5-bisphosphate phosphodiesterase beta-2 [K05858; EC 3.1.4.11]
- PLCB4 (104022433): 1-phosphatidylinositol 4,5-bisphosphate phosphodiesterase beta-4 isoform X1 [K05858; EC 3.1.4.11]
- PLCB1 (104022482): 1-phosphatidylinositol 4,5-bisphosphate phosphodiesterase beta-1 [K05858; EC 3.1.4.11]
- PRKCA (104014361): protein kinase [K02677; EC 2.7.11.13]

## Compounds on the reference map, across all species
Calcium cation; H+; Diacylglycerol; Potassium cation; L-Noradrenaline; 3',5'-Cyclic AMP; L-Adrenaline; D-myo-Inositol 1,4,5-trisphosphate; Sodium cation; Isoproterenol

## Related pathways
- Calcium signaling pathway; Cardiac muscle contraction
